Organism: Geodermatophilus obscurus. Proteins placed by automatic annotation (unreviewed entries).

Sub-pathway: malonate and urea from uracil
Step 2 of 3: barbiturase (EC 3.5.2.1). Genes: SAMN05660359_04285 (A0A1I5I514)
  barbiturate + H2O = 3-oxo-3-ureidopropanoate [RHEA:18653]

Pathway: uracil degradation via oxidative pathway (pyrimidine metabolism) in Geodermatophilus obscurus.
